Organism: Marinomonas rhizomae. Proteins placed by automatic annotation (unreviewed entries).

Sub-pathway: N-formimidoyl-L-glutamate from L-histidine
Step 1 of 3: histidine ammonia-lyase (EC 4.3.1.3). Genes: hutH (DFP80_11371, A0A366J0H3)
  L-histidine = trans-urocanate + NH4(+) [RHEA:21232]
Step 2 of 3: urocanate hydratase (EC 4.2.1.49). Genes: hutU (DFP80_11372, A0A366IXS0)
  4-imidazolone-5-propanoate = trans-urocanate + H2O [RHEA:13101]
Step 3 of 3: imidazolonepropionase (EC 3.5.2.7). Genes: hutI (DFP80_11370, A0A366J041)
  4-imidazolone-5-propanoate + H2O = N-formimidoyl-L-glutamate [RHEA:23660]

Pathway: L-histidine degradation into L-glutamate (amino-acid degradation) in Marinomonas rhizomae.
